# Protein translocation > mitochondrion > outer mitochondrion membrane TOM translocation system > component Tom7

Organism: Erigeron canadensis
Source: MapMan bin assignment (PLAZA 5.0)

Genes assigned to this bin (1):
- ECA240G2554

Identifier: 23.2.1.3
Parent bin: Protein translocation > mitochondrion > outer mitochondrion membrane TOM translocation system
